Kluyveromyces_marxianus (Yeast-Species-GEMs, models): Pentose and glucuronate interconversions
Organism: Kluyveromyces marxianus
15 reactions and 12 genes.

1. alcohol dehydrogenase (glycerol, NADP) (r_0164), EC 1.1.1.-, 1.1.1.21
   D-glyceraldehyde + H+ + NADPH => glycerol + NADP(+)  (cytoplasm)
   Genes: YPR1 or GRE3
   KEGG R01041; MetaNetX MNXR95711

2. aldehyde dehydrogenase (2-methylbutanol, NADP) (r_0168), EC 1.1.1.-, 1.1.1.2
   2-methylbutanal + H+ + NADPH => 2-methylbutanol + NADP(+)  (cytoplasm)
   Genes: ADH7 or YPR1 or ADH6
   MetaNetX MNXR95717

3. aldehyde dehydrogenase (2-phenylethanol, NADP) (r_0171), EC 1.1.1.2
   H+ + NADPH + phenylacetaldehyde => 2-phenylethanol + NADP(+)  (cytoplasm)
   Genes: ADH7 or ADH6
   MetaNetX MNXR95723

4. aldehyde dehydrogenase (isoamyl alcohol, NADP) (r_0181), EC 1.1.1.2
   3-methylbutanal + H+ + NADPH => isoamylol + NADP(+)  (cytoplasm)
   Genes: ADH7 or ADH6
   KEGG R05686; MetaNetX MNXR95721

5. aldehyde dehydrogenase (isobutyl alcohol, NADP) (r_0184), EC 1.1.1.2
   H+ + isobutyraldehyde + NADPH => isobutanol + NADP(+)  (cytoplasm)
   Genes: ADH7 or ADH6
   MetaNetX MNXR95719

6. arabinose reductase (r_0205), EC 1.1.1.-, 1.1.1.21
   H+ + L-arabinose + NADPH => L-arabinitol + NADP(+)  (cytoplasm)
   Genes: GRE3
   KEGG R01759; MetaNetX MNXR107158

7. D-sorbitol dehydrogenase (D-fructose producing) (r_0323), EC 1.1.1.14
   D-glucitol + NAD => D-fructose + H+ + NADH  (cytoplasm)
   Genes: SOR2 or SOR1
   KEGG R00875; MetaNetX MNXR104283

8. endopolygalacturonase (r_0365), EC 3.2.1.15
   H2O + pectin => D-galacturonate  (extracellular)
   Genes: PGU1

9. L-lactaldehyde:NADP+ 1-oxidoreductase (r_0688), EC 1.1.1.-, 1.1.1.21, 1.1.1.265, 1.1.1.283
   H+ + methylglyoxal + NADPH => (S)-lactaldehyde + NADP(+)  (cytoplasm)
   Genes: GRE3 or GRE2
   KEGG R02260; MetaNetX MNXR101010

10. L-sorbitol dehydrogenase (L-sorbose-producing) (r_0691), EC 1.1.1.14
   L-glucitol + NAD => H+ + L-sorbose + NADH  (cytoplasm)
   Genes: SOR1
   MetaNetX MNXR104284

11. ribulose 5-phosphate 3-epimerase (r_0984), EC 5.1.3.1
   D-ribulose 5-phosphate <=> D-xylulose 5-phosphate  (cytoplasm)
   Genes: RPE1
   KEGG R01529; MetaNetX MNXR104083

12. UTP-glucose-1-phosphate uridylyltransferase (r_1084), EC 2.7.7.9
   D-glucose 1-phosphate + H+ + UTP <=> diphosphate + UDP-D-glucose  (cytoplasm)
   Genes: UGP1
   KEGG R00289; MetaNetX MNXR100022

13. xylose reductase (r_1093), EC 1.1.1.-, 1.1.1.21
   D-xylose + H+ + NADPH => NADP(+) + xylitol  (cytoplasm)
   Genes: GRE3
   KEGG R01431; MetaNetX MNXR105261

14. xylitol dehydrogenase (D-xyulose-forming) (r_1092), EC 1.1.1.9
   NAD + xylitol => D-xylulose + H+ + NADH  (cytoplasm)
   Genes: XYL2
   KEGG R01896; MetaNetX MNXR105262

15. xylulokinase (r_1094), EC 2.7.1.17
   ATP + D-xylulose => ADP + D-xylulose 5-phosphate + H+  (cytoplasm)
   Genes: XKS1
   KEGG R01639; MetaNetX MNXR105255